Pathway: Thiamine metabolism - Kosakonia oryzendophytica
KEGG pathway koo00730
Organism: Kosakonia oryzendophytica (Prokaryotes > Bacteria > Enterobacteria > Kosakonia)
Derived from the reference map by orthology, which does not show that the pathway is active here.
Only part of this genome's gene assignments is listed here.
Class: Metabolism > Metabolism of cofactors and vitamins

Thiamine biosynthesis, prokaryotes, AIR (+ DXP/tyrosine) => TMP/TPP (module M00127, complete in this genome)
1. Sulfur-carrier protein => Adenylyl-[sulfur-carrier protein]. Reaction R07459.
2. Adenylyl-[sulfur-carrier protein] => Thiocarboxy-[sulfur-carrier protein]. [Enzyme]-S-sulfanylcysteine + Adenylyl-[sulfur-carrier protein] + Reduced acceptor <=> AMP + Thiocarboxy-[sulfur-carrier protein] + [Enzyme]-cysteine + Acceptor (R07461, EC 2.8.1.4). Catalysed by tRNA uracil 4-sulfurtransferase: thiI (O9K67_19295).
3. New starting compound: L-Tyrosine => Iminoglycine. L-Tyrosine + S-Adenosyl-L-methionine + Reduced acceptor <=> Iminoglycine + 4-Cresol + 5'-Deoxyadenosine + L-Methionine + Acceptor (R10246, EC 4.1.99.19). Catalysed by 2-iminoacetate synthase: thiH (O9K67_23285).
4. 1-Deoxy-D-xylulose 5-phosphate + Iminoglycine + Thiocarboxy-[sulfur-carrier protein] => 2-[(2R,5Z)-2-Carboxy-4-methylthiazol-5(2H)-ylidene]ethyl phosphate. 1-Deoxy-D-xylulose 5-phosphate + Iminoglycine + Thiocarboxy-[sulfur-carrier protein] <=> 2-[(2R,5Z)-2-Carboxy-4-methylthiazol-5(2H)-ylidene]ethyl phosphate + Sulfur-carrier protein + 2 H2O (R10247, EC 2.8.1.10). Catalysed by thiazole synthase: thiG (O9K67_23280).
5. 2-[(2R,5Z)-2-Carboxy-4-methylthiazol-5(2H)-ylidene]ethyl phosphate => 2-(2-Carboxy-4-methylthiazol-5-yl)ethyl phosphate. Reaction R09977.
6. New starting compound: Aminoimidazole ribotide => 4-Amino-2-methyl-5-(phosphooxymethyl)pyrimidine. Aminoimidazole ribotide + S-Adenosyl-L-methionine <=> 4-Amino-2-methyl-5-(phosphooxymethyl)pyrimidine + 5'-Deoxyadenosine + L-Methionine + Formate + CO (R03472, EC 4.1.99.17). Catalysed by phosphomethylpyrimidine synthase: thiC (O9K67_23260).
7. 4-Amino-2-methyl-5-(phosphooxymethyl)pyrimidine => 4-Amino-5-hydroxymethyl-2-methylpyrimidine diphosphate. ATP + 4-Amino-2-methyl-5-(phosphooxymethyl)pyrimidine <=> ADP + 4-Amino-5-hydroxymethyl-2-methylpyrimidine diphosphate (R04509, EC 2.7.4.7). Catalysed by hydroxymethylpyrimidine/phosphomethylpyrimidine kinase: thiD (O9K67_08425).
8. 4-Amino-5-hydroxymethyl-2-methylpyrimidine diphosphate + 2-(2-Carboxy-4-methylthiazol-5-yl)ethyl phosphate => Thiamin monophosphate. 4-Amino-5-hydroxymethyl-2-methylpyrimidine diphosphate + 2-(2-Carboxy-4-methylthiazol-5-yl)ethyl phosphate <=> Thiamin monophosphate + Diphosphate + CO2 (R10712, EC 2.5.1.3). Catalysed by thiamine-phosphate pyrophosphorylase: thiE (O9K67_23265).
9. Thiamin monophosphate => Thiamin diphosphate. ATP + Thiamin monophosphate <=> ADP + Thiamin diphosphate (R00617, EC 2.7.4.16). Catalysed by thiamine-monophosphate kinase: thiL (O9K67_19325).

Thiamine salvage pathway, HMP/HET => TMP (module M00899, complete in this genome)
1. 5-(2-Hydroxyethyl)-4-methylthiazole => 4-Methyl-5-(2-phosphooxyethyl)thiazole. ATP + 5-(2-Hydroxyethyl)-4-methylthiazole <=> ADP + 4-Methyl-5-(2-phosphooxyethyl)thiazole (R04448, EC 2.7.1.50). Catalysed by hydroxyethylthiazole kinase: thiM (O9K67_08420).
2. New starting compound: 4-Amino-5-hydroxymethyl-2-methylpyrimidine => 4-Amino-2-methyl-5-(phosphooxymethyl)pyrimidine. ATP + 4-Amino-5-hydroxymethyl-2-methylpyrimidine <=> ADP + 4-Amino-2-methyl-5-(phosphooxymethyl)pyrimidine (R03471, EC 2.7.1.49). Catalysed by hydroxymethylpyrimidine/phosphomethylpyrimidine kinase: thiD.
3. 4-Amino-2-methyl-5-(phosphooxymethyl)pyrimidine => 4-Amino-5-hydroxymethyl-2-methylpyrimidine diphosphate. Reaction R04509 (thiD), as in step 7 of module M00127.
4. 4-Amino-5-hydroxymethyl-2-methylpyrimidine diphosphate + 4-Methyl-5-(2-phosphooxyethyl)thiazole => Thiamin monophosphate. 4-Amino-5-hydroxymethyl-2-methylpyrimidine diphosphate + 4-Methyl-5-(2-phosphooxyethyl)thiazole <=> Diphosphate + Thiamin monophosphate (R03223, EC 2.5.1.3). Catalysed by thiamine-phosphate pyrophosphorylase: thiE.

Further reactions
  Thiamin monophosphate => Thiamine. Thiamin monophosphate + H2O <=> Thiamine + Orthophosphate (R02135, EC 3.1.3.1, 3.1.3.100). Catalysed by alkaline phosphatase: phoA (O9K67_19505); ribosome biogenesis GTPase / thiamine phosphate phosphatase: rsgA (O9K67_22385).
  Thiamin diphosphate => Thiamin monophosphate. Thiamin diphosphate + H2O <=> Thiamin monophosphate + Orthophosphate (R00615, EC 3.6.1.-). Catalysed by ribosome biogenesis GTPase / thiamine phosphate phosphatase: rsgA.
  Thiamin diphosphate => Thiamin triphosphate. Thiamin diphosphate + ADP <=> Thiamin triphosphate + AMP (R11319, EC 2.7.4.3). Catalysed by adenylate kinase: adk (O9K67_18890).
  Thiamine => Thiamin monophosphate. ATP + Thiamine <=> ADP + Thiamin monophosphate (R02134, EC 2.7.1.89). Catalysed by thiamine kinase: thiK (O9K67_15015).
  D-Glyceraldehyde 3-phosphate + Pyruvate => 1-Deoxy-D-xylulose 5-phosphate. Pyruvate + D-Glyceraldehyde 3-phosphate <=> 1-Deoxy-D-xylulose 5-phosphate + CO2 (R05636, EC 2.2.1.7). Catalysed by 1-deoxy-D-xylulose-5-phosphate synthase: dxs (O9K67_19310).
  [Enzyme]-cysteine + L-Cysteine => [Enzyme]-S-sulfanylcysteine. [Enzyme]-cysteine + L-Cysteine <=> [Enzyme]-S-sulfanylcysteine + L-Alanine (R07460, EC 2.8.1.7). Catalysed by cysteine desulfurase: iscS (O9K67_06560), nifS (O9K67_13010).

Modules complete in this genome
  Thiamine biosynthesis, prokaryotes, AIR (+ DXP/tyrosine) => TMP/TPP (M00127)
  Thiamine salvage pathway, HMP/HET => TMP (M00899)
